Organism: Anthoceros agrestis
Source: MapMan bin assignment (PLAZA 5.0)

Beta-ring (2):
AagrBONN_evm.TU.Sc2ySwM_117.1975, AagrBONN_evm.TU.Sc2ySwM_362.960

Beta-ring (1):
AagrBONN_evm.TU.Sc2ySwM_117.2586

Subgroup 3 (1):
AagrBONN_evm.TU.Sc2ySwM_117.2648

MapMan bin: Secondary metabolism > terpenoids > carotenoid biosynthesis > xanthophylls > carotenoid hydroxylase activities
Identifier: 9.1.6.2.1
Parent bin: Secondary metabolism > terpenoids > carotenoid biosynthesis > xanthophylls
Child terms with annotated genes: Secondary metabolism > terpenoids > carotenoid biosynthesis > xanthophylls > carotenoid hydroxylase activities > carotenoid beta-ring hydroxylase (BCH) (2); Secondary metabolism > terpenoids > carotenoid biosynthesis > xanthophylls > carotenoid hydroxylase activities > carotenoid beta-ring hydroxylase (LUT5) (1); Secondary metabolism > terpenoids > carotenoid biosynthesis > xanthophylls > carotenoid hydroxylase activities > carotenoid hydroxylase (1)
